Organism: Rattus norvegicus

Inferred computationally, by protein orthology, from the curated human pathway; names of forms and residue numbers follow that pathway's proteins.

Steps:

Reaction 1: Binding of ERp57
Equation: unfolded protein:(Glc)1 (GlcNAc)2 (Man)9 (Asn)1:chaperone + PDIA3 => unfolded protein:(Glc)1 (GlcNAc)2 (Man)9 (Asn)1:chaperone:ERp57
Takes place in: endoplasmic reticulum lumen
Where:
  unfolded protein:(Glc)1 (GlcNAc)2 (Man)9 (Asn)1:chaperone = complex of CALR,CANX, unfolded protein:(Glc)1 (GlcNAc)2 (Man)9 (Asn)1
  CALR,CANX = any of CANX, CALR
  unfolded protein:(Glc)1 (GlcNAc)2 (Man)9 (Asn)1 = complex of Ghost homologue of unfolded protein, (Glc)1 (GlcNAc)2 (Man)9
  (Glc)1 (GlcNAc)2 (Man)9 = N-{alpha-Glc-(1->3)-alpha-Man-(1->2)-alpha-Man-(1->2)-alpha-Man-(1->3)-[alpha-Man-(1->2)-alpha-Man-(1->3)-[alpha-Man-(1->2)-alpha-Man-(1->6)]-alpha-Man-(1->6)]-beta-Man-(1->4)-beta-GlcNAc-(1->4)-beta-GlcNAc}-L-Asn residue
  unfolded protein:(Glc)1 (GlcNAc)2 (Man)9 (Asn)1:chaperone:ERp57 = complex of unfolded protein:(Glc)1 (GlcNAc)2 (Man)9 (Asn)1:chaperone, PDIA3
PMID: 16940051

Participating genes (sub-pathways included) (7): Calr, Canx, Pdia3, Rps27a, Uba52, Ubb, Ubc

These steps make up the pathway: Calnexin/calreticulin cycle
Reactome R-RNO-901042

Part of: N-glycan trimming in the ER and Calnexin/Calreticulin cycle
Contains the pathways:
- ER Quality Control Compartment (ERQC)

PMID: 27413183, 18303019